Anaplerotic Reactions in Roseospirillum parvum 930I
Subsystem of EMBL GEMs Roseospirillum parvum 930I, a genome-scale metabolic model of Roseospirillum parvum 930I. It holds 5 reactions and 6 genes.
The model file names no subsystems; reactions are grouped by the subsystem or pathway that their identifiers have in BiGG, VMH, KEGG or MetaCyc, so a group may be only a fragment of its pathway.

reaction | equation | compartment | EC | gene rule | PMID
Malic enzyme (NADP) | L-Malate + Nicotinamide adenine dinucleotide phosphate -> CO2 + Nicotinamide adenine dinucleotide phosphate - reduced + Pyruvate | cytosol | 1.1.1.40 | WP_092616355.1 | -
Inorganic diphosphatase | H2O + Diphosphate -> H+ + 2 Phosphate | cytosol | 3.6.1.1 | WP_092617483.1 or WP_092620866.1 or WP_092620920.1 | -
Inorganic triphosphatase | H2O + Inorganic triphosphate -> H+ + Phosphate + Diphosphate | cytosol | 3.6.1.25 | WP_092617483.1 or WP_092620866.1 | -
Phosphoenolpyruvate carboxylase | CO2 + H2O + Phosphoenolpyruvate -> H+ + Oxaloacetate + Phosphate | cytosol | 4.1.1.31 | WP_092615625.1 | -
Phosphoenolpyruvate carboxykinase | ATP + Oxaloacetate -> ADP + CO2 + Phosphoenolpyruvate | cytosol | 4.1.1.49 | WP_092621737.1 | -